MapMan bin: RNA processing > pre-mRNA splicing > U2-type-intron-specific major spliceosome > U4/U6 U5 small nuclear ribonucleoprotein particle (snRNP) > protein factor (SNU23)
Species: Coffea canephora
Database: MapMan bin assignment (PLAZA 5.0)
Identifier: 16.2.1.5.2
Parent bin: RNA processing > pre-mRNA splicing > U2-type-intron-specific major spliceosome > U4/U6 U5 small nuclear ribonucleoprotein particle (snRNP)

Genes assigned to this bin (1):
- Cc02_g34830
